Redox homeostasis > tocopherol biosynthesis > phytol kinase (VTE5)
Physcomitrium patens, MapMan bin assignment (MapMan store resource 542)

Identifier: 10.6.7
Parent bin: Redox homeostasis > tocopherol biosynthesis

Genes assigned to this bin (1):
- pp3c15_4110v3.1
